LOC103833795 targets (part 2 of 2)
Brassica rapa, PlantRegMap

Genes with the motif in their promoter, continued:
LOC103843146, LOC103873418, LOC103836597, LOC103861382, LOC103865156, LOC103841169, LOC103837923, LOC103872275, LOC103841897, LOC103830322, LOC103832768, LOC103867816, LOC103841818, LOC103853469, LOC103872970, LOC103870661, LOC103835288, LOC103831746, LOC103869367, LOC103870004, LOC103828513, LOC103856304, LOC103837413, LOC103863145, LOC103828814,
LOC103832474, LOC103869815, LOC103862018, LOC103868723, LOC103869570, LOC103849952, LOC103842938, LOC103842981, LOC103863261, LOC103867809, LOC103874560, LOC103865604, LOC103848210, LOC103832354, LOC103846400, LOC103842954, LOC103854186, TRNAT-CGU, LOC103834528, LOC103865170, LOC103856721, LOC103843671, LOC103850857, LOC103827958, LOC103847402,
LOC103853336, LOC103846661, LOC103846289, LOC103862714, LOC103851783, LOC103868005, LOC103870651, LOC103870298, LOC103870468, LOC103873881, LOC103831639, LOC103865215, LOC103873407, LOC103856579, LOC103829396, LOC103871805, LOC103874158, LOC103872797, LOC103841538, LOC103859835, LOC103849030, LOC103852260, LOC103837399, LOC103841232, LOC103864842,
LOC103869821, LOC103853737, LOC103832784, LOC103872577, LOC103872377, LOC103869167, LOC103829952, LOC103854266, LOC103863267, LOC103865764, LOC103845095, LOC103860644, LOC103838896, LOC103873331, LOC103866642, LOC103873859, LOC103847215, LOC103853988, LOC103874540, LOC103847447, LOC103838881, LOC103850096, LOC103872305, LOC103861112, LOC103870725,
LOC103834752, LOC103855011, LOC103861913, LOC103844353, LOC103830399, LOC103852176, LOC103869377, LOC103844010, LOC103837788, LOC103843830, LOC103837481, LOC103859830, LOC103854654, LOC103864840, LOC103840963, LOC103853464, LOC103859825, LOC103843891, LOC103845265, LOC103836514, LOC103835741, LOC103842317, LOC103868359, LOC103852791, LOC103833399,
LOC103853829, LOC103832557, LOC103869041, LOC103843681, LOC103868192, LOC103857165, LOC103833848, LOC103829390, LOC103870675, LOC103864677, LOC103836101, LOC103863427, LOC103870140, LOC103871789, LOC103832231, LOC103837298, LOC103855153, LOC103849475, LOC103864898, LOC103857242, LOC103833167, LOC103870751, LOC103844177, LOC103846579, LOC103868471,
LOC103850533, LOC103863668, LOC103834112, LOC103856430, LOC103837871, LOC103835203, LOC103842904, LOC103852171, LOC103832066, LOC103874586, LOC103831150, LOC103827674, LOC103828831, LOC103865681, LOC103869396, LOC103861182, LOC103861245, LOC103834700, LOC103833891, LOC103874025, LOC103831909, LOC103831094, LOC103856005, LOC103828548, LOC103857241,
LOC103851991, LOC103863311, LOC103862589, LOC103855936, LOC103830398, LOC103860923, LOC103869059, LOC103837581, LOC103840977, LOC103841170, LOC103828525, LOC103872208, LOC103852281, LOC103859057, LOC103830886, LOC103874033, LOC103848222, LOC103840891, LOC103841157, LOC103854940, LOC103841929, LOC103849634, LOC103840209, LOC103874111, LOC103858307,
LOC103869935, LOC103843540, LOC103843771, LOC103862338, LOC103872914, LOC103871747, LOC103849153, LOC103854243, LOC103854015, LOC103851953, LOC103857226, LOC103834267, LOC103850415, LOC103855198, LOC103855297, LOC103844178, LOC103868110, LOC103828023, LOC103858515, LOC103866620, LOC103842178, LOC103844320, LOC103858832, LOC103842879, LOC103866759,
LOC103850377, LOC103865880, LOC103862717, LOC103859759, LOC103841346, LOC103828242, LOC103851610, LOC103844198, LOC103848870, LOC103830146, LOC103851028, LOC103866383, LOC103848827, LOC103864305, LOC103853195, LOC103870577, LOC103857361, LOC103870978, LOC103846738, LOC103862024, LOC103830281, LOC103851455, LOC103874867, LOC103870302, LOC103850991,
LOC103846721, LOC103862969, LOC103856362, LOC103867599, LOC103844015, LOC103845084, LOC103851812, LOC103854694, LOC103858817, LOC103828592, LOC103859084, LOC103853586, LOC103829460, LOC103853991, LOC103864199, LOC103864288, LOC103868759, LOC103874814, LOC103863807, LOC103864292, LOC103857026, LOC103870915, LOC103873471, LOC103871606, LOC103859765,
LOC103834208, LOC103842040, LOC103854347, LOC103872759, LOC103831542, LOC103852492, LOC103869531, LOC103870802, LOC103874634, LOC103855929, LOC103838251, LOC103837743, LOC103870739, LOC103828523, LOC103843180, LOC103872404, LOC103830273, LOC103869623, LOC103845623, LOC103857222, LOC103838210, LOC103871813, LOC103829718, LOC103870927, LOC103852735,
LOC103840772, LOC103854733, LOC103853422, LOC103846005, LOC103831780, LOC103834960, LOC103843689, LOC103842792, LOC103863423, LOC103855450, LOC103838812, LOC103869719, LOC103868237, LOC103850356, LOC103847011, LOC103834533, LOC103850875, LOC103856689, LOC103840799, LOC103832368, LOC103848947, LOC103853045, LOC103837369, LOC103843854, LOC103835526,
LOC103864791, LOC103841935, LOC103854848, LOC103854547, LOC103853116, LOC103844868, LOC103863320, LOC103853865, LOC103859895, LOC103868319, LOC103849638, LOC103858863, LOC103869420, LOC103847275, LOC103841150, LOC103865709, LOC103837482, LOC103844572, LOC103828924, LOC103858508, LOC103861160, LOC103848477, LOC103863764, LOC103864673, LOC103862030,
LOC103853465, LOC103837837, LOC103871856, LOC103865367, LOC103871804, LOC103855456, LOC103868683, LOC103872636, LOC103834320, LOC103852377, LOC103832350, LOC103848234, LOC103836697, LOC103867589, LOC103861427, LOC103858947, LOC103831756, LOC103873322, LOC103848039, LOC103846909, LOC103866495, LOC103840524, LOC103855224, LOC103840570, LOC103867665,
LOC103838257, LOC103851412, LOC103853345, LOC103872778, LOC103859411, LOC103832285, LOC103856405, LOC103853229, LOC103856320, LOC103870837, LOC103831595, LOC103841511, LOC103845618, LOC103831601, LOC103844610, LOC103851903, LOC103863196, LOC103838240, LOC103841194, LOC103835791, LOC103846757, LOC103848368, LOC103838196, LOC103868663, LOC103870456,
LOC103836219, LOC103843467, LOC103851512, LOC103834253, LOC103868499, LOC103860657, LOC103857686, LOC103851795, LOC103840397, LOC103834206, LOC103847123, LOC103870893, LOC103848166, LOC103842254, LOC103874426, LOC103850396, LOC103863089, LOC103860158, LOC103840715, LOC103849000, LOC103860259, LOC103870348, LOC103873215, LOC103854524, LOC103865254,
LOC103827954, LOC103851486, LOC103838095, LOC103870529, LOC103855973, LOC103864240, LOC103872287, LOC103870533, LOC103833745, LOC103829803, LOC103852165, LOC103829636, LOC103835830, LOC103859125, LOC103855275, LOC103855587, LOC103867525, LOC103842199, LOC103870888, LOC103845395, LOC103839609, LOC103872721, LOC103847659, LOC103829091, TRNAS-AGA,
LOC103857597, LOC103873795, LOC103871046, LOC103859886, LOC103830654, LOC103831642, LOC103866388, LOC103847272, LOC103833089, LOC103843672, LOC103848251, LOC103843588, LOC103873417, LOC103853864, LOC103835666, LOC103850186, LOC103847508, LOC103849383, LOC103835493, LOC103841734, LOC103860268, LOC103857970, LOC103864256, LOC103842690, LOC103867175,
LOC103828383, LOC103867948, LOC103872391, LOC103866897, LOC103847133, LOC103862015, LOC103874174, LOC103866431, LOC103851641, LOC103839088, LOC103844789, LOC103828528, LOC103827608, LOC103829705, LOC103842850, LOC103845613, LOC103830844, LOC103843515, LOC103828798, LOC103854514, LOC103841933, LOC103862411, LOC103829612, LOC103870264, LOC103840670,
LOC103868924, LOC103850680, LOC103840153, LOC103860523, LOC103844845, LOC103853831, LOC103874114, LOC103867576, LOC103846514, LOC103872886, LOC103832596, LOC103827606, LOC103847001, LOC103864119, TRNAL-CAG, LOC103861624, LOC103832837, LOC103854459, LOC103869929, LOC103849859, LOC103857891, LOC103860804, LOC103874834, LOC103853367, LOC103850618,
LOC103864235, LOC103836506, LOC103833858, LOC103845897, LOC103873732, LOC103854862, LOC103835396, LOC103849824, LOC103829081, LOC103860081, LOC103835267, LOC103831220, LOC103865949, LOC103834181, LOC103872347, LOC103874566, LOC103841323, LOC103859055, LOC103830344, LOC103847769, LOC103872088, LOC103871872, LOC103865804, LOC103857624, LOC103870819,
LOC103861490, LOC103833896, LOC103869664, LOC103833187, LOC103844763, LOC103830661, LOC103868098, LOC103862412, LOC103862481, LOC103844577, LOC103868740, LOC103861510, LOC103839241, LOC103870525, LOC103871554, LOC103866981, LOC103840996, LOC103831720, LOC103854993, LOC103845174, LOC103862963, LOC103873680, LOC103827675, LOC103856985, LOC103865936,
LOC103846006, LOC103868852, LOC103843705, LOC103844163, LOC103835094, LOC103827883, LOC103863175, LOC103837503, LOC103842212, LOC103851538, LOC103846822, LOC103829402, LOC103835238, LOC103871750, LOC103873002, LOC103868618, LOC103841672, LOC103839558, LOC103855420, LOC103868190, LOC103842741, LOC103852783, LOC103846211, LOC103850931, LOC103847586,
LOC103832170, LOC103832092, LOC103832871, LOC103834044, LOC103873641, LOC103872617, LOC103838203, LOC103847623, LOC103832463, LOC103864160, LOC103862637, LOC103835832, LOC103855991, LOC103829941, LOC103835171, LOC103873560, LOC103829425, LOC103850901, LOC103848680, LOC103834545, LOC103862126, LOC103836983, LOC103874510, LOC103837603, LOC103869427,
LOC103836669, LOC103849253, LOC103833737, LOC103863277, LOC103850513, LOC103830564, LOC103838294, LOC103840585, LOC103862019, LOC103861687, LOC103829051, LOC103867877, LOC103838220, LOC103835470, LOC103838515, LOC103841707, LOC103849397, LOC103851742, LOC103840607, LOC103869116, LOC103847662, LOC103832342, LOC103837134, LOC103861194, LOC103839532,
LOC103848142, LOC103873972, LOC103860733, LOC103835997, LOC103829430, LOC103833151, LOC103836353, LOC103868364, LOC103834625, LOC103829853, TRNAG-UCC, LOC103846901, LOC103838853, LOC103827885, LOC103845365, LOC103862970, LOC103835326, LOC103850610, LOC103849243, LOC103851524, LOC103829215, LOC103859060, LOC103837499, LOC103870365, LOC103841749,
LOC103832954, LOC103874225, LOC103870633, LOC103853545, LOC103850699, LOC103836634, LOC103832949, LOC103859418, LOC103860330, LOC103869084, LOC103833282, LOC103858799, LOC103851069, LOC103859688, LOC103864175, LOC103833076, LOC103874944, LOC103839604, LOC103830982, LOC103835408, LOC103872024, LOC103845434, LOC103868873, LOC103859808, LOC103853985,
LOC103865682, LOC103859067, LOC103858379, LOC103873498, LOC103838288, LOC103875460, LOC103848094, LOC103869604, LOC103850653, LOC103874969, LOC103868129, LOC103837613, LOC103841396, LOC103837330, LOC103848955, LOC103869122, LOC103839096, LOC103865774, LOC103829942, LOC103853990, TRNAK-UUU, LOC103834966, LOC103871645, LOC103845414, LOC103869498,
LOC103841053, LOC103861452, LOC103844323, LOC103832827, LOC103847483, LOC103851746, LOC103867818, LOC103864291, LOC103830334, LOC103831810, LOC103864260, LOC103844605, LOC103846300, LOC103836310, LOC103857190, LOC103843973, LOC103870929, LOC103842175, LOC103862009, LOC103856395, TRNAA-UGC, LOC103872079, LOC103836337, LOC103868926, LOC103850361,
LOC103830444, LOC103838669, LOC103830049, LOC103852944, LOC103863134, LOC103843447, LOC103837564, LOC103835444, LOC103869897, LOC103842559, LOC103840551, LOC103854554, LOC103831287, LOC103874071, LOC103857607, LOC103861258, LOC103831697, LOC103836797, LOC103847515, LOC103863428, LOC103834649, LOC103848544, LOC103832397, LOC103832713, LOC103842979,
LOC103857611, LOC103831307, LOC103868558, LOC103842536, LOC103864301, LOC103853457, LOC103830635, LOC103866953, LOC103838406, LOC103863754, LOC103868966, LOC103845262, LOC103844064, LOC103835177, LOC103854703, LOC103834721, LOC103839688, LOC103828635, LOC103872643, LOC103842583, LOC103832959, LOC103838652, LOC103857846, LOC103873642, LOC103873107,
LOC103874768, LOC103859028, LOC103850953, LOC103850402, LOC103844839, LOC103833739, LOC103831511, LOC103836085, LOC103857938, LOC103835106, LOC103844558, LOC103862776, LOC103848535, LOC103848419, LOC103828507, LOC103853240, LOC103868830, LOC103868981, LOC103835167, LOC103874363, LOC103846520, LOC103855760, LOC103857824, LOC103852852, LOC103844986,
LOC103835566, LOC103858474, LOC103844736, LOC103845707, LOC103870852, LOC103833881, LOC103850628, LOC103858682, LOC103862404, LOC103853567, LOC103842183, LOC103854568, LOC103868608, LOC103834128, LOC103839325, LOC103871665, LOC103858739, LOC103873761, LOC103873563, LOC103842167, LOC103866677, LOC103846234, LOC103855447, LOC103867968, LOC103834156,
LOC103836740, LOC103833699, LOC103853413, LOC103833503, LOC103866853, LOC103842117, LOC103842348, LOC103836177, LOC103842777, LOC103833677, LOC103836897, LOC103836205, LOC103845589, LOC103837176, LOC103854922, LOC103854808, LOC103829200, LOC103836508, LOC103852049, LOC103861735, LOC103872090, LOC103870046, LOC103840913, LOC103847151, LOC103843752,
LOC103875075, LOC103867618, LOC103871047, LOC103831567, LOC103873803, LOC103840630, LOC103870262, LOC103854645, LOC103846643, LOC103831409, LOC103845071, LOC103874147, LOC103849811, LOC103852348, LOC103845272, LOC103834696, LOC103838059, LOC103841437, LOC103858344, LOC103831508, LOC103847452, LOC103858203, LOC103864320, LOC103857072, LOC103830554,
LOC103848820, LOC103840507, LOC103843649, LOC103853709, LOC103855215, LOC103856063, LOC103870637, LOC103870293, LOC103855542, LOC103865803, LOC103852042, LOC103848861, LOC103856717, LOC103864169, LOC103857671, LOC103829366, LOC103828391, LOC103855753, LOC103844063, LOC103829297, LOC103874752, LOC103845646, LOC103831442, LOC103829121, LOC103842873,
LOC103850648, LOC103832494, LOC103845380, LOC103873640, LOC103853203, LOC103852832, LOC103858908, LOC103871093, LOC103844756, LOC103866309, LOC103835740, LOC103849661, LOC103830559, LOC103829606, LOC103865527, LOC103832270, LOC103847090, LOC103866106, LOC103868936, LOC103842129, LOC103828955, LOC103849640, LOC103853603, LOC103846587, LOC103856249,
LOC103855829, LOC103854583, LOC103862675, LOC103860255, LOC103862645, LOC103861040, LOC103872998, LOC103838053, LOC103827964, LOC103868049, LOC103855762, LOC103837320, LOC103846025, LOC103866769, LOC103869601, LOC103846584, LOC103839949, LOC103852153, LOC103870894, LOC103873752, LOC103866793, LOC103857024, LOC103841052, LOC103830735, LOC103839622,
LOC103860516, LOC103865704, LOC103839723, LOC103833946, LOC103874455, LOC103836021, LOC103829828, LOC103846663, LOC103837187, LOC103863092, LOC103853568, LOC103870001, LOC103873351, LOC103829556, LOC103829042, LOC103859787, LOC103859677, LOC103856211, LOC103845706, LOC103873364, LOC103835768, LOC103862851, LOC103861747, LOC103872462, LOC103859554,
LOC103837277, LOC103873906, LOC103858995, LOC103855102, LOC103865352, LOC103848180, LOC103871620, LOC103868198, LOC103828031, LOC103860286, LOC103829381, LOC103866935, LOC103842541, LOC103829119, LOC103861568, LOC103843186, LOC103840219, LOC103859166, TRNAA-CGC, LOC103832839, LOC103860312, LOC103861859, LOC103840165, LOC103827829, LOC103850612,
LOC103845672, LOC103845416, LOC103857134, LOC103869578, LOC103830608, LOC103859109, LOC103860826, LOC103852577, LOC103837921, LOC103829456, LOC103834183, LOC103841613, LOC103867469, LOC103851268, LOC103836862, LOC103872835, LOC103845333, LOC103827751, LOC103839709, LOC103837007, LOC103858836, LOC103866118, LOC103867391, LOC103868351, TRNAA-AGC,
LOC103872548, LOC103842862, LOC103870976, LOC103845047, LOC103828172, LOC103866177, LOC103856377, LOC103829024, LOC103868332, LOC103852343, LOC103829389, LOC103847083, LOC103829527, LOC103843691, LOC103867199, LOC103854213, LOC103848862, LOC103845603, LOC103871426, LOC103856869, LOC103866717, LOC103863309, LOC103874976, LOC103842460, LOC103854470,
LOC103858675, LOC103828837, LOC103852423, LOC103847139, LOC103856268, LOC103862172, LOC103831670, LOC103842872, LOC103874878, LOC103865201, LOC103859358, LOC103871797, LOC103846676, LOC103851450, LOC103855308, LOC103845099, LOC103863425, LOC103829232, LOC103851269, LOC103835557, LOC103835213, LOC103874172, LOC103837601, LOC103846900, LOC103841529,
LOC103874316, LOC103845751, LOC103855656, LOC103865559, LOC103844551, LOC103869999, LOC103830102, LOC103861294, LOC103873004, LOC103874938, LOC103866143, LOC103870016, LOC103857785, LOC103868581, LOC103859270, LOC103843679, LOC103840142, LOC103855131, LOC103836025, LOC103854315, LOC103833554, LOC103859721, LOC103833556, LOC103854980, LOC103843548,
LOC103874059, LOC103836083, LOC103829453, LOC103843541, LOC103862977, LOC103857520, LOC103864851, LOC103834884, LOC103845117, LOC103847465, LOC103858120, LOC103872233, LOC103860129, LOC103865786, LOC103853200, LOC103865438, LOC103837511, LOC103857221, LOC103874632, LOC103857886, LOC103842281, LOC103874646, LOC103856434, LOC103838139, LOC103872477,
LOC103836977, LOC103830728, LOC103833599, LOC103867662, LOC103849481, LOC103846996, LOC103874490, LOC103863685, LOC103873235, LOC103855860, LOC103854921, LOC103838959, LOC103837606, LOC103838459, LOC103858533, LOC103827573, LOC103845804, LOC103845449, LOC103834407, LOC103832540, LOC103870121, LOC103837029, LOC103830395, LOC103836334, LOC103840067,
LOC103874987, LOC103849710, LOC103873553, LOC103842730, LOC103836944, LOC103831863, LOC103846516, LOC103835165, LOC103842584, LOC103872325, LOC103851433, LOC103836729, LOC103837662, LOC103849254, LOC103833577, LOC103829334, LOC103857595, LOC103866964, LOC103829467, LOC103871944, LOC103851044, LOC103865009, LOC103858800, LOC103871480, LOC103848802,
LOC103832789, LOC103843546, LOC103859331, LOC103862001, LOC103842498, LOC103853382, LOC103852706, LOC103839476, LOC103844752, LOC103854496, LOC103851427, LOC103874807, LOC103830492, LOC103861408, LOC103829695, LOC103832089, LOC103853723, LOC103849149, LOC103862095, LOC103873174, LOC103872806, LOC103851194, LOC103834818, LOC103873049, LOC103844234,
LOC103853817, LOC103871367, LOC103841851, LOC103853504, LOC103867734, LOC103862917, LOC103839813, LOC103873180, LOC103873112, LOC103838408, LOC103860182, LOC103858245, LOC103866680, LOC103870581, LOC103858562, LOC103827735, TRNAE-CUC, LOC103837239, LOC103851038, LOC103835339, LOC103854951, LOC103843965, LOC103862295, LOC103830597, TRNAC-GCA,
LOC103862888, LOC103837076, LOC103831170, LOC103860646, LOC103828980, LOC103869530, LOC103845166, LOC103846844, LOC103857810, LOC103874423, LOC103834838, LOC103851502, LOC103859454, LOC103866316, LOC103847473, LOC103834385, LOC103851924, LOC103848204, LOC103858915, LOC103862937, LOC103829674, LOC103851287, LOC103851253, LOC103866504, LOC103843376,
LOC103873957, LOC103835510, LOC103866353, LOC103845185, LOC103862228, LOC103864308, LOC103863340, LOC103865283, LOC103249160, LOC103873356, LOC103830448, LOC103874872, LOC103864440, LOC103849823, LOC103857265, LOC103854469, TRNAR-UCG, LOC103869265, LOC103847073, LOC103865413, LOC103865183, LOC103853752, LOC103874948, LOC103864129, LOC103831429,
LOC103864465, LOC103867155, LOC103850454, LOC103832118, LOC103855393, LOC103862730, LOC103867190, LOC103860656, LOC103866098, LOC103841021, LOC103842090, LOC103850925, LOC103844776, LOC103842068, LOC103835922, LOC103833332, LOC103829164, LOC103845415, LOC103874304, LOC103860790, LOC103855666, LOC103860438, LOC103851737, LOC103859570, LOC103852725,
LOC103856291, LOC103843692, LOC103854982, LOC103867670, LOC103843518, LOC103847576, LOC103834935, LOC103858746, LOC103873170, LOC103837868, LOC103872468, LOC103867103, LOC103832210, LOC103828973, LOC103857991, LOC103844595, LOC103844321, LOC103855517, LOC103862366, LOC103830762, LOC103865589, LOC103835346, LOC103856969, LOC103843488, LOC103866760,
LOC103828930, LOC103866237, LOC103847020, LOC103832205, LOC103834791, LOC103846873, LOC103847555, LOC103841030, LOC103837897, LOC103845538, LOC103864421, LOC103828201, LOC103868617, LOC103836796, LOC103866508, LOC103841233, LOC103846285, LOC103867324, LOC103850180, LOC103841624, LOC103844233, LOC103858480, LOC103864337, LOC103861172, LOC103862163,
LOC103872100, LOC103832262, LOC103869694, LOC103842045, LOC103828343, LOC103851346, LOC103829012, LOC103834410, LOC103847119, LOC103850913, LOC103827626, LOC103846528, LOC103858885, LOC103847347, LOC103849863, LOC103839722, LOC103869626, LOC103832527, LOC103830393, LOC103855840, LOC103833616, LOC103863426, LOC103854914, LOC103872927, LOC103872895,
LOC103872118, LOC103863424, LOC103860141, LOC103848208, LOC103852569, LOC103835735, LOC103859205, LOC103864032, LOC103867332, LOC103839051, LOC103847236, LOC103844688, LOC103867715, LOC103845252, LOC103861911, LOC103851414, TRNAV-GAC, LOC103871734, LOC103848195, LOC103845516, LOC103853789, LOC103838965, LOC103852638, LOC103860479, LOC103830632,
LOC103851027, LOC103848523, LOC103848425, LOC103839040, LOC103869257, LOC103856302, LOC103855813, LOC103832521, LOC103869042, LOC103863374, LOC103835398, LOC103831173, LOC103862368, LOC103875164, LOC103862582, LOC103850318, LOC103857393, LOC103851518, LOC103829577, LOC103863920, LOC103845181, LOC103842054, LOC103829149, LOC103849125, LOC103850076,
LOC103827927, LOC103840000, LOC103827854, LOC103848615, LOC103844582, LOC103837654, LOC103833989, LOC103835868, LOC103839436, LOC103852956, LOC103846885, LOC103833876, LOC103846468, LOC103832772, LOC103867184, LOC103836951, LOC103852399, LOC103867561, LOC103865985, LOC103833686, LOC103832315, LOC103831658, LOC103831986, LOC103830447, LOC103843238,
LOC103866609, LOC103871529, LOC103828137, LOC103865385, LOC103837122, LOC103862850, LOC103844201, LOC103874919, LOC103867443, LOC103840485, LOC103868847, LOC103847225, LOC103837345, LOC103874885, LOC103841557, LOC103841122, LOC103845546, LOC103841129, LOC103828105, LOC103832461, LOC103862066, LOC103858145, LOC103855544, LOC103843055, LOC103853641,
LOC103855258, LOC103864859, LOC103870955, LOC103839107, LOC103870308, TRNAR-UCU, LOC103840906, LOC103858779, LOC103835209, LOC103866941, LOC103854898, LOC103835397, LOC103841591, LOC103835904, LOC103837024, LOC103873463, LOC103836892, LOC103868270, LOC103846022, LOC103838382, LOC103856494, LOC103830872, LOC103849753, LOC103838676, LOC103870491,
LOC103870130, LOC103853859, LOC103860756, LOC103857775, LOC103849698, LOC103858392, LOC103845981, LOC103862145, LOC103855638, LOC103868649, LOC103827634, LOC103843497, LOC103875223, LOC103864890, LOC103868756, LOC103871823, LOC103828836, LOC103838272, LOC103867588, LOC103869154, LOC103831683, LOC103849776, LOC103865677, LOC103829280, LOC103853512,
LOC103873976, LOC103828744, LOC103841986, LOC103870627, LOC103860633, LOC103871898, LOC103851711, LOC103844801, LOC103835821, LOC103847780, LOC103866576, LOC103844138, LOC103830832, LOC103839068, LOC103874928, LOC103837593, LOC103871921, LOC103855039, LOC103833892, LOC103847121, LOC103874743, LOC103833129, LOC103827939, LOC103867272, LOC103830097,
LOC103829558, LOC103827604, LOC103864046, LOC103847541, LOC103838732, LOC103839710, LOC103866795, LOC103842508, LOC103848634, LOC103853393, TRNAF-GAA, LOC103872578, LOC103835965, LOC103836898, LOC103847650, LOC103851672, LOC103854779, LOC103832316, LOC103873595, LOC103855879, LOC103863495, LOC103859102, LOC103845891, LOC103840155, LOC103850947,
LOC103827616, LOC103837806, LOC103829304, LOC103847761, LOC103832512, LOC103831053, LOC103872323, LOC103845247, LOC103833482, LOC103838223, LOC103831356, LOC103846299, LOC103844014, LOC103868442, LOC103847564, LOC103849673, LOC103867191, LOC103855570, LOC103872409, LOC103856937, LOC103857007, LOC103831316, LOC103841661, LOC103833899, LOC103871833,
LOC103843560, LOC103828997, LOC103847839, LOC103840535, LOC103875289, LOC103827597, LOC103874327, LOC103835556, LOC103865253, LOC103836599, LOC103851636, LOC103841130, LOC103875380, LOC103839633, LOC103870195, LOC103864059, LOC103854463, LOC103846476, LOC103859287, LOC103853075, LOC103839367, LOC103862719, LOC103859322, LOC103850545, LOC103863390,
LOC103849290, LOC103836051, LOC103872308, LOC103844699, LOC103847487, LOC103873870, LOC103832766, LOC103873487, LOC103869362, LOC103833088, LOC103834441, LOC103872226, LOC103872046, LOC103875447, LOC103846943, LOC103861113, LOC103874487, LOC103854442, LOC103847330, LOC103856761, LOC103847252, LOC103839161, LOC103864425, LOC103831453, LOC103844411,
LOC103852672, LOC103838946, LOC103844556, LOC103854435, LOC103830254, LOC103830343, LOC103857575, LOC103874048, LOC103835759, LOC103874751, LOC103875055, LOC103843027, LOC103874907, LOC103843177, LOC103839464, LOC103844080, LOC103831698, LOC103841321, LOC103853903, LOC103835948, LOC103851210, LOC103854511, LOC103848579, LOC103837796, LOC103850716,
LOC103832276, LOC103846238, LOC103870252, LOC103828142, LOC103861688, LOC103841026, LOC103868380, LOC103844636, LOC103831007, LOC103850584, LOC103852457, LOC103871284, LOC103873726, LOC103836198, LOC103838256, LOC103836632, LOC103850436, LOC103834581, LOC103831793, LOC103835400, LOC103871282, LOC103864801, LOC103858600, LOC103837787, LOC103852180,
LOC103851385, LOC103870658, LOC103859770, LOC103857342, LOC103835440, LOC103837904, LOC103866207, LOC103867310, LOC103853257, LOC103855068, TRNAG-GCC, LOC103836853, LOC103847670, LOC103849809, LOC103857579, LOC103857389, LOC103839804, LOC103856720, LOC103871653, LOC103840181, LOC103868671, LOC103848014, LOC103867710, LOC103831748, TRNAP-UGG,
LOC103849767, LOC103827600, LOC103850718, LOC103865747, LOC103867283, LOC103844642, LOC103872887, LOC103830065, LOC103843765, LOC103846367, LOC103873089, LOC103854137, LOC103842896, LOC103869509, LOC103872117, LOC103848285, LOC103860155, LOC103869093, LOC103855882, LOC103859044, LOC103873861, LOC103861077, LOC103833420, LOC103837672, LOC103850911,
LOC103841300, LOC103846906, LOC103859887, LOC103830064, LOC103861214, LOC103873865, LOC103830372, LOC103860065, LOC103873023, LOC103869479, LOC103841235, LOC103834946, LOC103850429, LOC103844400, LOC103862587, LOC103855651, LOC103832347, LOC103840525, LOC103860458, LOC103848914, LOC103829433, LOC103875394, TRNAQ-CUG, LOC103865474, LOC103830481,
LOC103833834, LOC103847325, LOC103843594, LOC103842193
